MapMan bin: Protein homeostasis > proteolysis > metallopeptidase activities > aminopeptidase activities > M17-class leucyl aminopeptidase (LAP)
Species: Erigeron canadensis
Database: MapMan bin assignment (PLAZA 5.0)
Identifier: 19.4.5.6.3
Parent bin: Protein homeostasis > proteolysis > metallopeptidase activities > aminopeptidase activities

Genes assigned to this bin (2):
- ECA234G2301
- ECA240G4770
